Photosynthesis > photophosphorylation > photosystem II > assembly > assembly factor (HCF243)
Oryza sativa ssp. japonica, MapMan bin assignment (PLAZA 5.0)

Identifier: 1.1.1.3.6
Parent bin: Photosynthesis > photophosphorylation > photosystem II > assembly

Genes assigned to this bin (1):
- LOC4340984 (uncharacterized LOC4340984)
